# O-Antigen repeat unit biosynthesis - Microcella humidisoli
KEGG pathway mhum00542
Organism: Microcella humidisoli (Prokaryotes > Bacteria > Actinomycetota > Microcella)
Projected from a reference pathway through KEGG orthologs, so not all of it need apply to this organism.
Class: Metabolism > Glycan biosynthesis and metabolism

Genes
NNL39_00620: undecaprenyl/decaprenyl-phosphate alpha-N-acetylglucosaminyl 1-phosphate transferase [K02851; EC 2.7.8.33, 2.7.8.35]
